# luteinizing hormone signaling pathway

Organism: Canis lupus familiaris
Source: Rat Genome Database Pathway Ontology annotations
Evidence codes: ISO sequence orthology

Lutenizing hormone signaling is important for the normal development and function of the ovaries and testes. It acts synergistically with the follicle-stimulating hormone.

Genes annotated directly: ISO from SMPDB (11):
ADCY2, CGA, CREB1, ESR1, GNAS, GNB1, GNG12, LHB, LHCGR, PPP1CA, PRKACB

Identifier: PW:0001070
Parent terms: is a peptide and protein hormone signaling pathway
